Protein lipoylation via exogenous pathway in Alienimonas californiensis

Class: Protein modification. Proteins placed by automatic annotation (unreviewed entries).

Other members. Genes: lplA (CA12_19420, A0A517P905)
